Clusters of the STRING functional association network
Organism: Oryza barthii

Mixed, incl. RNA demethylase ALKBH9B/ALKBH10B-like, and Syntaxin 6, N-terminal: A0A0D3EIM8, A0A0D3EMM4, A0A0D3ESH8, A0A0D3F8B8, A0A0D3FG00, A0A0D3G0B4, A0A0D3G883
Mixed, incl. Whirly transcription factor, and At2g27730-like: A0A0D3F602, A0A0D3F6V6, A0A0D3GCS4, A0A0D3GQV0, A0A0D3HB68, A0A0D3HK29
Mixed, incl. UV-B-induced protein At3g17800-like, and Protein of unknown function DUF2045: A0A0D3ESM3, A0A0D3FEI8, A0A0D3HAF2, A0A0D3HLJ6, A0A0D3HW16
Mixed, incl. Carpel formation, and Axillary shoot meristem initiation: A0A0D3EJ74, A0A0D3FZQ0, A0A0D3G1A5, A0A0D3G9H7, A0A0D3GS28, A0A0D3GSM2
Mixed, incl. Wall-associated receptor kinase C-terminal, and Pectinesterase: A0A0D3EK07, A0A0D3FSA4, A0A0D3GIU2, A0A0D3HIM5, A0A0D3HJ60
Mostly uncharacterized, incl. No apical meristem (NAM) protein, and Domain of unknown function DUF641, plant: A0A0D3ENT7, A0A0D3ENZ3, A0A0D3EVB5, A0A0D3EWR6, A0A0D3EZB2, A0A0D3F2F6, A0A0D3F7A0, A0A0D3F7A6, A0A0D3F863, A0A0D3FDU8, A0A0D3FFF5, A0A0D3FI82, A0A0D3FPF6, A0A0D3FQJ3, A0A0D3FSP8, A0A0D3FTQ4, A0A0D3FXL5, A0A0D3FZ05, A0A0D3G2U9, A0A0D3G6Z6, A0A0D3G6Z8, A0A0D3G8Y4, A0A0D3GAY0, A0A0D3GEL3, A0A0D3GER5, A0A0D3GFC4, A0A0D3GG83, A0A0D3GGA7, A0A0D3GJ06, A0A0D3GJQ2, A0A0D3GL95, A0A0D3GPU3, A0A0D3GRB7, A0A0D3GTN6, A0A0D3GVG5, A0A0D3GYL4, A0A0D3H023, A0A0D3H0J3, A0A0D3H0K1, A0A0D3H171, A0A0D3H906, A0A0D3HAA8, A0A0D3HB61, A0A0D3HDR2, A0A0D3HDU2, A0A0D3HG76, A0A0D3HGW8, A0A0D3HHF0, A0A0D3HJL5, A0A0D3HLM7, A0A0D3HM75, A0A0D3HM79, A0A0D3HQM4, A0A0D3HRH1, A0A0D3HSF6, A0A0D3HSF8, A0A0D3HSX5, A0A0D3HSX6, A0A0D3HWQ1
Mostly uncharacterized, incl. Protein SOSEKI, magnoliopsida, and Mediator of RNA polymerase II transcription subunit 15a/b/c-like: A0A0D3ENT7, A0A0D3ENZ3, A0A0D3EVB5, A0A0D3EWR6, A0A0D3EZB2, A0A0D3F2F6, A0A0D3F7A0, A0A0D3F7A6, A0A0D3FDU8, A0A0D3FI82, A0A0D3FPF6, A0A0D3FQJ3, A0A0D3FSP8, A0A0D3FTQ4, A0A0D3FXL5, A0A0D3FZ05, A0A0D3G2U9, A0A0D3G6Z6, A0A0D3G6Z8, A0A0D3G8Y4, A0A0D3GAY0, A0A0D3GEL3, A0A0D3GER5, A0A0D3GFC4, A0A0D3GG83, A0A0D3GGA7, A0A0D3GJ06, A0A0D3GJQ2, A0A0D3GL95, A0A0D3GPU3, A0A0D3GRB7, A0A0D3GTN6, A0A0D3GVG5, A0A0D3GYL4, A0A0D3H023, A0A0D3H0J3, A0A0D3H0K1, A0A0D3H171, A0A0D3H906, A0A0D3HAA8, A0A0D3HB61, A0A0D3HDR2, A0A0D3HG76, A0A0D3HGW8, A0A0D3HHF0, A0A0D3HJL5, A0A0D3HLM7, A0A0D3HM75, A0A0D3HM79, A0A0D3HRH1, A0A0D3HSF6, A0A0D3HSX5, A0A0D3HSX6, A0A0D3HWQ1
Mostly uncharacterized, incl. Protein SOSEKI, magnoliopsida, and Mediator of RNA polymerase II transcription subunit 15a/b/c-like: A0A0D3ENT7, A0A0D3ENZ3, A0A0D3EVB5, A0A0D3EWR6, A0A0D3EZB2, A0A0D3F2F6, A0A0D3F7A0, A0A0D3FDU8, A0A0D3FI82, A0A0D3FPF6, A0A0D3FQJ3, A0A0D3FSP8, A0A0D3FTQ4, A0A0D3FXL5, A0A0D3FZ05, A0A0D3G6Z6, A0A0D3G6Z8, A0A0D3G8Y4, A0A0D3GEL3, A0A0D3GER5, A0A0D3GFC4, A0A0D3GG83, A0A0D3GGA7, A0A0D3GJ06, A0A0D3GL95, A0A0D3GRB7, A0A0D3GVG5, A0A0D3GYL4, A0A0D3H0J3, A0A0D3H0K1, A0A0D3H906, A0A0D3HAA8, A0A0D3HB61, A0A0D3HDR2, A0A0D3HG76, A0A0D3HGW8, A0A0D3HHF0, A0A0D3HJL5, A0A0D3HLM7, A0A0D3HM75, A0A0D3HM79, A0A0D3HRH1, A0A0D3HSX5, A0A0D3HSX6, A0A0D3HWQ1
Mostly uncharacterized, incl. Protein SOSEKI, magnoliopsida, and Mediator of RNA polymerase II transcription subunit 15a/b/c-like: A0A0D3ENT7, A0A0D3ENZ3, A0A0D3EVB5, A0A0D3EWR6, A0A0D3EZB2, A0A0D3F2F6, A0A0D3F7A0, A0A0D3FDU8, A0A0D3FI82, A0A0D3FPF6, A0A0D3FQJ3, A0A0D3FTQ4, A0A0D3FXL5, A0A0D3FZ05, A0A0D3G6Z6, A0A0D3G6Z8, A0A0D3G8Y4, A0A0D3GEL3, A0A0D3GER5, A0A0D3GFC4, A0A0D3GG83, A0A0D3GGA7, A0A0D3GL95, A0A0D3GRB7, A0A0D3GVG5, A0A0D3H0J3, A0A0D3H0K1, A0A0D3HAA8, A0A0D3HB61, A0A0D3HDR2, A0A0D3HGW8, A0A0D3HHF0, A0A0D3HJL5, A0A0D3HLM7, A0A0D3HM75, A0A0D3HM79, A0A0D3HRH1, A0A0D3HSX5, A0A0D3HSX6, A0A0D3HWQ1
Mostly uncharacterized, incl. Mediator of RNA polymerase II transcription subunit 15a/b/c-like, and VQ motif-containing protein 8/17/18/20/21/25: A0A0D3ENT7, A0A0D3ENZ3, A0A0D3EVB5, A0A0D3EWR6, A0A0D3F2F6, A0A0D3FDU8, A0A0D3FI82, A0A0D3FPF6, A0A0D3FQJ3, A0A0D3FTQ4, A0A0D3FXL5, A0A0D3FZ05, A0A0D3G6Z6, A0A0D3G6Z8, A0A0D3GEL3, A0A0D3GER5, A0A0D3GFC4, A0A0D3GG83, A0A0D3GGA7, A0A0D3GL95, A0A0D3GRB7, A0A0D3GVG5, A0A0D3H0J3, A0A0D3H0K1, A0A0D3HAA8, A0A0D3HB61, A0A0D3HGW8, A0A0D3HJL5, A0A0D3HLM7, A0A0D3HM75, A0A0D3HM79, A0A0D3HRH1, A0A0D3HSX5, A0A0D3HSX6, A0A0D3HWQ1
Mostly uncharacterized, incl. Mediator of RNA polymerase II transcription subunit 15a/b/c-like, and VQ motif-containing protein 8/17/18/20/21/25: A0A0D3ENT7, A0A0D3ENZ3, A0A0D3EVB5, A0A0D3EWR6, A0A0D3F2F6, A0A0D3FDU8, A0A0D3FI82, A0A0D3FPF6, A0A0D3FQJ3, A0A0D3FTQ4, A0A0D3FXL5, A0A0D3FZ05, A0A0D3G6Z6, A0A0D3G6Z8, A0A0D3GEL3, A0A0D3GER5, A0A0D3GFC4, A0A0D3GGA7, A0A0D3GL95, A0A0D3GRB7, A0A0D3GVG5, A0A0D3HAA8, A0A0D3HGW8, A0A0D3HM75, A0A0D3HM79, A0A0D3HRH1, A0A0D3HSX5, A0A0D3HSX6, A0A0D3HWQ1
Mostly uncharacterized, incl. Mediator of RNA polymerase II transcription subunit 15a/b/c-like, and BURP domain-containing protein: A0A0D3ENT7, A0A0D3ENZ3, A0A0D3EVB5, A0A0D3EWR6, A0A0D3F2F6, A0A0D3FPF6, A0A0D3FQJ3, A0A0D3FTQ4, A0A0D3FZ05, A0A0D3G6Z6, A0A0D3GER5, A0A0D3GFC4, A0A0D3GGA7, A0A0D3GRB7, A0A0D3GVG5, A0A0D3HAA8, A0A0D3HM79, A0A0D3HRH1, A0A0D3HSX5, A0A0D3HSX6, A0A0D3HWQ1
Mostly uncharacterized, incl. BURP domain-containing protein, and Protein SOSEKI, magnoliopsida: A0A0D3ENZ3, A0A0D3EVB5, A0A0D3EWR6, A0A0D3F2F6, A0A0D3FQJ3, A0A0D3FTQ4, A0A0D3GER5, A0A0D3GFC4, A0A0D3GGA7, A0A0D3GRB7, A0A0D3GVG5, A0A0D3HAA8, A0A0D3HM79, A0A0D3HRH1, A0A0D3HSX5, A0A0D3HWQ1
Mixed, incl. BURP domain-containing protein, and Mediator of RNA polymerase II transcription subunit 15a/b/c-like: A0A0D3ENZ3, A0A0D3EVB5, A0A0D3FQJ3, A0A0D3FTQ4, A0A0D3GER5, A0A0D3GFC4, A0A0D3GGA7, A0A0D3GVG5, A0A0D3HRH1, A0A0D3HSX5
Mixed, incl. Exine, and VQ motif-containing protein 8/17/18/20/21/25: A0A0D3FQJ3, A0A0D3FTQ4, A0A0D3GFC4, A0A0D3GVG5, A0A0D3HRH1
Mixed, incl. Protein SOSEKI, magnoliopsida, and Phospholipase A1 activity: A0A0D3F2F6, A0A0D3GRB7, A0A0D3HAA8, A0A0D3HM79, A0A0D3HWQ1
Mixed, incl. Regulation of telomerase activity, and VQ motif-containing protein 8/17/18/20/21/25: A0A0D3FDU8, A0A0D3FI82, A0A0D3FXL5, A0A0D3GL95, A0A0D3HGW8
Mixed, incl. Class III homeodomain-leucine zipper family, and Transcription factor, TCP: A0A0D3GG83, A0A0D3H0J3, A0A0D3H0K1, A0A0D3HB61, A0A0D3HJL5
Mixed, incl. DNA-binding domain, and Domain of unknown function DUF641, plant: A0A0D3EZB2, A0A0D3F7A0, A0A0D3G8Y4, A0A0D3HDR2, A0A0D3HHF0
Mixed, incl. Heavy metal-associated isoprenylated plant protein 4/7/8/17/18/19, and C1 domain: A0A0D3F7A6, A0A0D3G2U9, A0A0D3GJQ2, A0A0D3GPU3, A0A0D3GTN6, A0A0D3H023
Mixed, incl. Putative nuclear localisation signal, and FCS-Like Zinc finger 8/MARD1: A0A0D3F863, A0A0D3FFF5, A0A0D3HDU2, A0A0D3HQM4, A0A0D3HSF8
Mixed, incl. Calmodulin binding protein, central domain, and B3 domain-containing transcription factor LEC2-like: A0A0D3ELA6, A0A0D3EMQ4, A0A0D3EPW7, A0A0D3EQC5, A0A0D3EWR5, A0A0D3F1L7, A0A0D3F4T8, A0A0D3F4T9, A0A0D3FK30, A0A0D3FRH3, A0A0D3G281, A0A0D3G491, A0A0D3GJ46, A0A0D3GLL5, A0A0D3GSZ8, A0A0D3GW02, A0A0D3GWI4, A0A0D3GWN7, A0A0D3GYK5, A0A0D3H213, A0A0D3H507, A0A0D3HKL5, A0A0D3HKL7, A0A0D3HLK6, A0A0D3HPP5, A0A0D3HPQ9, A0A0D3HQB1, A0A0D3HUX7, A0A0D3HVL5
Mixed, incl. Calmodulin binding protein, central domain, and B3 domain-containing transcription factor LEC2-like: A0A0D3EPW7, A0A0D3EQC5, A0A0D3F1L7, A0A0D3F4T8, A0A0D3F4T9, A0A0D3FK30, A0A0D3FRH3, A0A0D3G281, A0A0D3GJ46, A0A0D3GLL5, A0A0D3GSZ8, A0A0D3GW02, A0A0D3GWI4, A0A0D3GWN7, A0A0D3GYK5, A0A0D3H507, A0A0D3HKL5, A0A0D3HKL7, A0A0D3HLK6, A0A0D3HPP5, A0A0D3HPQ9, A0A0D3HQB1, A0A0D3HUX7, A0A0D3HVL5
Mixed, incl. Calmodulin binding protein, central domain, and B3 domain-containing transcription factor LEC2-like: A0A0D3EPW7, A0A0D3F1L7, A0A0D3F4T8, A0A0D3F4T9, A0A0D3FRH3, A0A0D3G281, A0A0D3GJ46, A0A0D3GLL5, A0A0D3GSZ8, A0A0D3GW02, A0A0D3GWI4, A0A0D3GWN7, A0A0D3H507, A0A0D3HKL5, A0A0D3HLK6, A0A0D3HPP5, A0A0D3HPQ9, A0A0D3HQB1, A0A0D3HUX7
Mixed, incl. B3 domain-containing transcription factor LEC2-like, and Zinc finger protein 3-like: A0A0D3F1L7, A0A0D3F4T8, A0A0D3F4T9, A0A0D3FRH3, A0A0D3G281, A0A0D3GJ46, A0A0D3GWI4, A0A0D3GWN7, A0A0D3HKL5, A0A0D3HPP5, A0A0D3HQB1, A0A0D3HUX7
Mixed, incl. Zinc finger protein 3-like, and Salicylic acid biosynthetic process: A0A0D3F1L7, A0A0D3F4T8, A0A0D3FRH3, A0A0D3GJ46, A0A0D3GWN7, A0A0D3HPP5
Mixed, incl. Calmodulin binding protein, central domain, and QWRF family: A0A0D3EPW7, A0A0D3GLL5, A0A0D3GSZ8, A0A0D3GW02, A0A0D3H507, A0A0D3HLK6, A0A0D3HPQ9
Mostly uncharacterized, incl. Transcription factor bHLH95-like, basic helix-loop-helix domain, and NACHT domain: A0A0D3ELD7, A0A0D3F0T0, A0A0D3F5G5, A0A0D3FL24, A0A0D3FN35, A0A0D3FQ83, A0A0D3FUY1, A0A0D3FXB7, A0A0D3GA82, A0A0D3GL27, A0A0D3GRQ5, A0A0D3GS99, A0A0D3H514, A0A0D3H5G9, A0A0D3HJE1, A0A0D3HLZ1, A0A0D3HSG5, A0A0D3HUJ3
Mixed, incl. Transcription factor bHLH95-like, basic helix-loop-helix domain, and QLQ is named after the conserved Gln, Leu, Gln motif. QLQ is found at the N-terminus of SWI2/SNF2 protein, which has been shown to be involved in protein-protein interactions. QLQ has been postulated to be involved in mediating protein interactions ...: A0A0D3ELD7, A0A0D3F0T0, A0A0D3F5G5, A0A0D3FUY1, A0A0D3FXB7, A0A0D3GA82, A0A0D3GRQ5, A0A0D3H514, A0A0D3HJE1, A0A0D3HUJ3
Mixed, incl. QLQ is named after the conserved Gln, Leu, Gln motif. QLQ is found at the N-terminus of SWI2/SNF2 protein, which has been shown to be involved in protein-protein interactions. QLQ has been postulated to be involved in mediating protein interactions ..., and Microtubule-associated protein, MAP65/Ase1/PRC1: A0A0D3F0T0, A0A0D3FXB7, A0A0D3GA82, A0A0D3GRQ5, A0A0D3HUJ3
Mixed, incl. Myosin-binding protein, and Legume lectin, beta chain, Mn/Ca-binding site: A0A0D3FN35, A0A0D3FQ83, A0A0D3GL27, A0A0D3GS99, A0A0D3H5G9
Mixed, incl. Basic leucine-zipper C terminal, and Zinc finger binding to DNA consensus sequence [AT]GATA[AG]: A0A0D3F356, A0A0D3FI02, A0A0D3GJ55, A0A0D3GN10, A0A0D3GTJ4, A0A0D3HED9
Mixed, incl. Plant protein of unknown function, and Development/cell death domain: A0A0D3EQ25, A0A0D3F2L8, A0A0D3F3C1, A0A0D3FEV1, A0A0D3FIS3, A0A0D3FQK5, A0A0D3FRZ8, A0A0D3G2P4, A0A0D3G7G0, A0A0D3G986, A0A0D3GAA8, A0A0D3GAV4, A0A0D3GE58, A0A0D3GEA8, A0A0D3GEG8, A0A0D3GJJ4, A0A0D3GMK0, A0A0D3GPA3, A0A0D3GPU0, A0A0D3GVD2, A0A0D3GVV1, A0A0D3GVV3, A0A0D3GY28, A0A0D3GZE1, A0A0D3GZE2, A0A0D3H143, A0A0D3H144, A0A0D3H1I9, A0A0D3H4Y2, A0A0D3H4Y4, A0A0D3H7Q0, A0A0D3H855, A0A0D3H9P6, A0A0D3HA39, A0A0D3HAR0, A0A0D3HAS8, A0A0D3HC65, A0A0D3HHQ8, A0A0D3HKK1, A0A0D3HPJ1, A0A0D3HPM2, A0A0D3HQB6, A0A0D3HUU8, A0A0D3HV06
Mixed, incl. Plant protein of unknown function, and Chloroplast accumulation movement: A0A0D3EQ25, A0A0D3F2L8, A0A0D3F3C1, A0A0D3FEV1, A0A0D3FIS3, A0A0D3FQK5, A0A0D3FRZ8, A0A0D3G2P4, A0A0D3G986, A0A0D3GAA8, A0A0D3GAV4, A0A0D3GE58, A0A0D3GEA8, A0A0D3GJJ4, A0A0D3GMK0, A0A0D3GPA3, A0A0D3GPU0, A0A0D3GVD2, A0A0D3GVV1, A0A0D3GVV3, A0A0D3GY28, A0A0D3GZE1, A0A0D3GZE2, A0A0D3H143, A0A0D3H144, A0A0D3H1I9, A0A0D3H4Y2, A0A0D3H4Y4, A0A0D3H7Q0, A0A0D3H855, A0A0D3H9P6, A0A0D3HAS8, A0A0D3HC65, A0A0D3HKK1, A0A0D3HPJ1, A0A0D3HQB6, A0A0D3HUU8, A0A0D3HV06
Mixed, incl. Plant protein of unknown function, and Chloroplast accumulation movement: A0A0D3F2L8, A0A0D3F3C1, A0A0D3FEV1, A0A0D3FIS3, A0A0D3FRZ8, A0A0D3G2P4, A0A0D3GAA8, A0A0D3GAV4, A0A0D3GEA8, A0A0D3GJJ4, A0A0D3GPU0, A0A0D3GVD2, A0A0D3GVV1, A0A0D3GZE1, A0A0D3GZE2, A0A0D3H1I9, A0A0D3H4Y4, A0A0D3H7Q0, A0A0D3H855, A0A0D3HC65, A0A0D3HKK1, A0A0D3HQB6, A0A0D3HUU8
Mostly uncharacterized, incl. WUSCHEL-related homeobox 8/9-like, and Exine: A0A0D3F2L8, A0A0D3FEV1, A0A0D3FIS3, A0A0D3G2P4, A0A0D3GAA8, A0A0D3GAV4, A0A0D3GEA8, A0A0D3GJJ4, A0A0D3GVD2, A0A0D3GVV1, A0A0D3GZE1, A0A0D3GZE2, A0A0D3H4Y4, A0A0D3H7Q0, A0A0D3H855, A0A0D3HQB6, A0A0D3HUU8
Mostly uncharacterized, incl. WUSCHEL-related homeobox 8/9-like, and Exine: A0A0D3F2L8, A0A0D3G2P4, A0A0D3GAV4, A0A0D3GEA8, A0A0D3GVD2, A0A0D3GZE1, A0A0D3GZE2, A0A0D3H4Y4, A0A0D3H7Q0, A0A0D3H855, A0A0D3HQB6
Mixed, incl. Exine, and ESC/E(Z) complex: A0A0D3G2P4, A0A0D3GEA8, A0A0D3GVD2, A0A0D3GZE2, A0A0D3H855
Mixed, incl. Domain of unknown function DUF4408, and Plant calmodulin-binding domain: A0A0D3FEV1, A0A0D3FIS3, A0A0D3GAA8, A0A0D3GJJ4, A0A0D3GVV1, A0A0D3HUU8
Mostly uncharacterized, incl. Cathepsin propeptide inhibitor domain (I29), and Cyclin-dependent kinase inhibitor: A0A0D3EQ25, A0A0D3FQK5, A0A0D3G986, A0A0D3GE58, A0A0D3GMK0, A0A0D3GVV3, A0A0D3GY28, A0A0D3H143, A0A0D3H4Y2, A0A0D3H9P6, A0A0D3HPJ1, A0A0D3HV06
